Pathway: Integrated stress response (ISR) signaling pathway - Anoplophora glabripennis (Asian longhorned beetle)
KEGG pathway agb04156
Organism: Anoplophora glabripennis (Asian longhorned beetle) (Eukaryotes > Animals > Insects > Coleoptera)
Genes are placed on KEGG's reference pathway by orthology. The organism may not use every step.
Class: Cellular Processes > Cell growth and death

Genes
Hsc70-3 (108907191): heat shock 70 kDa protein cognate 3 [K09490; EC 5.6.1.10]
Gcn2 (108914626): LOW QUALITY PROTEIN: eIF-2-alpha kinase GCN2 [K16196; EC 2.7.11.1]
108904464: gamma-aminobutyric acid receptor-associated protein [K08341]
Hsp83 (108917629): heat shock protein 83 [K04079]
Chchd2 (108910609): coiled-coil-helix-coiled-coil-helix domain-containing protein 2 [K22758]
108907705: lon protease homolog, mitochondrial isoform X1 [K08675; EC 3.4.21.53]
eIF2alpha (108905048): eukaryotic translation initiation factor 2 subunit 1 [K03237]
eIF2beta (108907805): eukaryotic translation initiation factor 2 subunit 2 [K03238]
eIF2Balpha (108914943): translation initiation factor eIF-2B subunit alpha isoform X1 [K03239]
108906083: translation initiation factor eIF-2B subunit beta [K03754]
111691322: translation initiation factor eIF-2B subunit beta-like [K03754]
eIF2Bgamma (108905755): translation initiation factor eIF-2B subunit gamma [K03241]
eIF2Bdelta (108903237): translation initiation factor eIF-2B subunit delta [K03680]
eIF2Bepsilon (108914913): translation initiation factor eIF-2B subunit epsilon [K03240]
KEG39_t03 (64987292): tRNA-Met [K14230]
108905432: serine/threonine-protein phosphatase PP1-gamma catalytic subunit B isoform X1 [K06269; EC 3.1.3.16]
108906753: serine/threonine-protein phosphatase alpha-2 isoform [K06269; EC 3.1.3.16]
108909028: serine/threonine-protein phosphatase PP1-beta catalytic subunit [K06269; EC 3.1.3.16]
crc (108909348): activating transcription factor of chaperone isoform X1 [K04374]
Hsc70-5 (108917872): heat shock 70 kDa protein cognate 5 [K04043]
108912117: 60 kDa heat shock protein, mitochondrial [K04077; EC 5.6.1.7]
108906939: growth factor receptor-bound protein 14 isoform X1 [K20064]
Tor (108911584): serine/threonine-protein kinase Tor [K07203; EC 2.7.11.1]
raptor (108907262): regulatory-associated protein of mTOR isoform X1 [K07204]
Lst8 (108917129): target of rapamycin complex subunit lst8 [K08266]
Tti1 (108909537): TELO2-interacting protein 1 homolog [K20403]
108910996: glutathione-specific gamma-glutamylcyclotransferase 1 [K07232; EC 4.3.2.7]
108914325: putative glutathione-specific gamma-glutamylcyclotransferase 2 [K07232; EC 4.3.2.7]
